# Coenzyme metabolism > chlorophyll metabolism > chlorophyll biosynthesis > protochlorophyllide oxidoreductase (POR) activities > light-dependent POR chaperone (CPP1)

Organism: Lotus japonicus
Source: MapMan bin assignment (PLAZA 5.0)

Genes assigned to this bin (3):
- Lj4g0026024
- Lj1g0001947
- Lj4g0000058

Identifier: 7.13.1.4.2
Parent bin: Coenzyme metabolism > chlorophyll metabolism > chlorophyll biosynthesis > protochlorophyllide oxidoreductase (POR) activities
